Betaine biosynthesis via choline pathway in Alternaria atra

Class: Amine and polyamine biosynthesis. Proteins placed by automatic annotation (unreviewed entries).

Sub-pathway: betaine aldehyde from choline (monooxygenase route)
Step 1 of 1: choline monooxygenase (EC 1.14.15.7). Genes: ALTATR162_LOCUS10955 (A0A8J2IC75), ALTATR162_LOCUS9583 (A0A8J2IEI1)
  choline + 2 reduced [2Fe-2S]-[ferredoxin] + O2 + 2 H(+) = betaine aldehyde hydrate + 2 oxidized [2Fe-2S]-[ferredoxin] + H2O [RHEA:17769]
